EMBL GEMs Oceanobacillus limi IBRC M 10780: genome-scale metabolic model of Oceanobacillus limi IBRC M 10780
Built automatically with CarveMe from the RefSeq genome (Machado et al. 2018, PMID 30192979).

The model has 1475 reactions, 1065 metabolites and 725 genes. Metabolites by compartment: cytosol 747, periplasm 160, extracellular space 158.
The model file names no subsystems; reactions are grouped by the subsystem or pathway that their identifiers have in BiGG, VMH, KEGG or MetaCyc, so a group may be only a fragment of its pathway.

Subsystems (reactions, genes):
- Exchange and demand reactions: 157, 0
- Glycerophospholipid metabolism: 110, 14
- Transport, Inner Membrane: 100, 35
- Nucleotide Salvage Pathway: 93, 56
- Cell Envelope Biosynthesis: 91, 31
- Cofactor and Prosthetic Group Biosynthesis: 89, 79
- Transport: 83, 93
- Alternate Carbon Metabolism: 73, 58
- Transport, Outer Membrane Porin: 54, 4
- Membrane Lipid Metabolism: 50, 25
- Transport, extracellular: 38, 31
- Lipopolysaccharide Biosynthesis / Recycling: 29, 10
- Murein Recycling: 24, 11
- Reactions with no subsystem: 20, 14
- Purine and Pyrimidine Biosynthesis: 19, 21
- Glycolysis / Gluconeogenesis: 19, 23
- Amino acids and related molecules: 18, 15
- Tyrosine, Tryptophan, and Phenylalanine Metabolism: 18, 18
- Arginine and proline metabolism: 17, 15
- Methionine Metabolism: 17, 11
- Carbohydrates and related molecules: 16, 11
- Inorganic Ion Transport and Metabolism: 16, 8
- Oxidative Phosphorylation: 14, 15
- Transport, Outer Membrane: 13, 3
- Citric Acid Cycle: 13, 18
- Cysteine Metabolism: 13, 19
- Histidine metabolism: 12, 14
- Murein Biosynthesis: 12, 5
- Threonine and Lysine Metabolism: 11, 13
- Valine, leucine, and isoleucine metabolism: 9, 5
- Pyruvate metabolism: 9, 9
- Nucleotides and nucleic acids: 9, 7
- 4 hydroxyphenylacetate catabolism: 8, 5
- Pentose phosphate pathway: 8, 6
- Lipids: 7, 9
- Nitrogen metabolism: 7, 2
- Folate Metabolism: 7, 9
- Glycine and Serine Metabolism: 7, 7
- Valine, leucine and isoleucine degradation: 7, 8
- Sterol Biosynthesis: 6, 3
- Aromatic Compounds Degradation, B Ketoadipate pathway: 5, 1
- Alanine and Aspartate Metabolism: 5, 6
- Sulfur metabolism: 5, 2
- Purine metabolism: 5, 4
- Pyrimidine metabolism: 5, 5
- Glutamate metabolism: 5, 7
- Nucleotide Metabolism: 4, 4
- Butanoate metabolism: 4, 5
- Membrane bioenergetics: 4, 10
- Phosphate and sulfur: 4, 1
- Glyoxylate and dicarboxylate metabolism: 4, 7
- Galactose metabolism: 3, 1
- Fatty Acid Degradation: 3, 8
- TCA cycle: 3, 4
- Amino Acid Metabolism: 3, 2
- Glycerolipid metabolism: 3, 7
- Methylglyoxal Metabolism: 3, 6
- Glycine, serine and threonine metabolism: 3, 4
- Fatty acid activation: 3, 3
- Glyoxylate Metabolism: 3, 2
- Glycine, serine, alanine, and threonine metabolism: 3, 1
- Fatty acid synthesis: 3, 2
- Anaplerotic Reactions: 3, 4
- Vitamins and Cofactor Biosynthesis: 2, 2
- Propanoate metabolism: 2, 5
- Nucleotides: 2, 4
- Redox Metabolism: 2, 3
- Alternate Carbon and Nitrogen source, Amines and Polyamines Metabolism: 2, 3
- Aromatic Compound degradation: 2, 1
- Aromatic Compounds Degradation, Toluene Pathway: 2, 2
- Other Amino Acid Metabolism: 2, 2
- Folate biosynthesis: 2, 2
- Riboflavin metabolism: 2, 4
- Fructose and mannose metabolism: 2, 2
- Wood Ljungadhl Pathway: 2, 1
- Central Metabolism: 2, 5
- Starch and sucrose metabolism: 2, 3
- NAD Metabolism: 2, 3
- Biomass and maintenance functions: 2, 3
- Ubiquinone and other terpenoid-quinone biosynthesis: 1, 1
- Benzoate degradation: 1, 1
- Urea cycle and metabolism of amino groups: 1, 1
- Alternate Carbon, Butanediol Metabolism: 1, 7
- Pyruvate Met: 1, 1
- Purine metabolism (De novo): 1, 2
- Stickland Reaction: 1, 1
- Phenylalanine, tyrosine and tryptophan biosynthesis: 1, 2
- ATP-driven transport: 1, 3
- Methane metabolism: 1, 2
- Energy Metabolism: 1, 0
- Glycolysis: 1, 0
- One carbon pool by folate: 1, 1
- Calvin cycle/Pentose phosphate pathway: 1, 0
- Glutathione metabolism: 1, 1
- Tyrosine metabolism: 1, 2
- Terpenoid backbone biosynthesis: 1, 1
- Fatty acid elongation: 1, 2
- Channel-type facilitator: 1, 6
- Anaplerotic Pathway: 1, 0
- Photosynthesis: 1, 1
- Inositol phosphate metabolism: 1, 0
- 1 2 Propanediol Catabolism: 1, 0
- Inositol Metabolism: 1, 0
- Vitamin B6 metabolism: 1, 0
- Raffinose Metabolism: 1, 1
- Secondary transporters: 1, 0
- Alanine, aspartate and glutamate metabolism: 1, 0
- Oxidoreduction of electron transfer metabolites: 1, 1
- Cofactor and Prosthetic Group Metabolism: 1, 4
- Thiamine metabolism: 1, 1
- Tryptophan metabolism: 1, 1
- Aminosugar metabolism: 1, 1
- UREA CYCLE: 1, 0

Biomass reaction Biomass reaction: 0.000215957 10-Formyltetrahydrofolate + 0.497466 L-Alanine + 0.000215957 S-Adenosyl-L-methionine + 0.286451 L-Arginine + 0.233442 L-Asparagine + 0.233442 L-Aspartate + 52.4155 ATP + 0.00504062 Calcium + 0.00504062 Chloride + 0.000557809 Coenzyme A + 9.68419e-05 Co2+ + 0.129292 CTP + 0.000686609 Cu2+ + 0.0886878 L-Cysteine + 0.0253397 DATP + 0.0261638 DCTP + 0.0261638 DGTP + 0.0253397 DTTP + 0.000215957 Flavin adenine dinucleotide oxidized + 0.00650293 Fe2+ + 0.00756142 Fe3+ + 0.254849 L-Glutamine + 0.254849 L-Glutamate + 0.59329 Glycine + 0.208303 GTP + 47.0666 H2O + 0.0917461 L-Histidine + 0.281354 L-Isoleucine + 0.189029 Potassium + 0.436303 L-Leucine + 0.332324 L-Lysine + 0.148832 L-Methionine + 0.00840103 Magnesium + 0.000215957 5,10-Methylenetetrahydrofolate + 0.000669178 Mn2+ + 9.68419e-05 Menaquinol 8 + 0.00177318 Nicotinamide adenine dinucleotide + 0.000432883 Nicotinamide adenine dinucleotide phosphate + 0.179414 L-Phenylalanine + 0.214074 L-Proline + 0.000215957 Pyridoxal 5'-phosphate + 0.000215957 Riboflavin + 0.208977 L-Serine + 0.004201 Sulfate + 0.000215957 5,6,7,8-Tetrahydrofolate + 0.000215957 Thiamine diphosphate + 0.245675 L-Threonine + 0.0550478 L-Tryptophan + 0.133541 L-Tyrosine + 0.0968419 Undecaprenyl-diphospho-N-acetylmuramoyl-(N-acetylglucosamine)-L-ala-D-glu-meso-2,6-diaminopimeloyl-D-ala-D-ala + 0.139553 UTP + 0.409798 L-Valine + 0.000330231 Zinc => 52.2462 ADP + 52.2462 H+ + 52.242 Phosphate + 0.749462 Diphosphate